Clusters of the STRING functional association network
Organism: Lodderomyces parapsilosis CDC317

Organellar large ribosomal subunit: G8B5S5_CANPC, G8B5X0_CANPC, G8B7P6_CANPC, G8B9P6_CANPC, G8BCQ6_CANPC, G8BCT1_CANPC, G8BD54_CANPC, G8BFT3_CANPC, G8BIP0_CANPC, MRPL4
Mixed, incl. Ribosomal protein L23, and Small ribosomal subunit rRNA binding: G8B5X0_CANPC, G8B7P6_CANPC, G8B9P6_CANPC, G8BCT1_CANPC, MRPL4
Mixed, incl. Histone deacetylation, and Lysine degradation: G8B4V2_CANPC, G8B4Z1_CANPC, G8B5B0_CANPC, G8B5G7_CANPC, G8B5N2_CANPC, G8B5Y5_CANPC, G8B631_CANPC, G8B634_CANPC, G8B6D5_CANPC, G8B6J0_CANPC, G8B757_CANPC, G8B7E0_CANPC, G8B851_CANPC, G8B8B3_CANPC, G8B8M6_CANPC, G8B8N9_CANPC, G8B936_CANPC, G8B950_CANPC, G8B9K3_CANPC, G8BA23_CANPC, G8BAB1_CANPC, G8BBA8_CANPC, G8BBB0_CANPC, G8BBB4_CANPC, G8BBH3_CANPC, G8BBQ5_CANPC, G8BCE5_CANPC, G8BCG7_CANPC, G8BCH0_CANPC, G8BCJ5_CANPC, G8BDV7_CANPC, G8BDW4_CANPC, G8BEA8_CANPC, G8BEL6_CANPC, G8BF45_CANPC, G8BFC7_CANPC, G8BFP2_CANPC, G8BG73_CANPC, G8BGS8_CANPC, G8BH19_CANPC, G8BHJ8_CANPC, G8BHU3_CANPC, G8BI29_CANPC, G8BI53_CANPC, G8BI98_CANPC, G8BIF5_CANPC, G8BIT4_CANPC, G8BJ40_CANPC, G8BJM3_CANPC, G8BJV0_CANPC, G8BJW4_CANPC, G8BK38_CANPC, G8BKQ2_CANPC, G8BL65_CANPC
Organellar small ribosomal subunit, and Organellar large ribosomal subunit: G8B5Q7_CANPC, G8B647_CANPC, G8B6G0_CANPC, G8B721_CANPC, G8B982_CANPC, G8B9F8_CANPC, G8B9S3_CANPC, G8BAY1_CANPC, G8BBE4_CANPC, G8BCK5_CANPC, G8BDH2_CANPC, G8BE05_CANPC, G8BEJ5_CANPC, G8BHQ5_CANPC, G8BKC4_CANPC, G8BKZ3_CANPC
Organellar ribosome: G8B647_CANPC, G8B721_CANPC, G8B982_CANPC, G8B9F8_CANPC, G8B9S3_CANPC, G8BBE4_CANPC, G8BE05_CANPC, G8BEJ5_CANPC, G8BHQ5_CANPC, G8BKC4_CANPC, G8BKZ3_CANPC
Organellar small ribosomal subunit: G8B647_CANPC, G8B982_CANPC, G8B9F8_CANPC, G8BBE4_CANPC, G8BKC4_CANPC, G8BKZ3_CANPC
Mixed, incl. Histone methylation, and Histone demethylase activity: G8B5B0_CANPC, G8B5N2_CANPC, G8B5Y5_CANPC, G8B631_CANPC, G8B6D5_CANPC, G8B6J0_CANPC, G8B757_CANPC, G8B851_CANPC, G8B8B3_CANPC, G8B8N9_CANPC, G8B950_CANPC, G8B9K3_CANPC, G8BBA8_CANPC, G8BBB4_CANPC, G8BBH3_CANPC, G8BCE5_CANPC, G8BCH0_CANPC, G8BCJ5_CANPC, G8BDW4_CANPC, G8BEA8_CANPC, G8BFC7_CANPC, G8BH19_CANPC, G8BHU3_CANPC, G8BIF5_CANPC, G8BIT4_CANPC, G8BJ40_CANPC, G8BJM3_CANPC, G8BJV0_CANPC
Translation initiation factor activity: G8B5E4_CANPC, G8B5G8_CANPC, G8B5U8_CANPC, G8B6E9_CANPC, G8B6K8_CANPC, GCD11, TIF34, G8B8Q0_CANPC, G8B8Q2_CANPC, GCN3, PRT1, G8BB07_CANPC, G8BBC5_CANPC, G8BD75_CANPC, G8BDA7_CANPC, GCD7, G8BDQ8_CANPC, G8BED4_CANPC, G8BEK4_CANPC, HCR1, TIF32, G8BFF8_CANPC, G8BHR8_CANPC, NIP1, G8BJ15_CANPC, G8BJ75_CANPC, G8BKL0_CANPC, TIF35
Eukaryotic translation initiation factor 3 complex, and Eukaryotic translation initiation factor 4F complex: G8B5E4_CANPC, G8B5G8_CANPC, G8B5U8_CANPC, G8B6E9_CANPC, G8B6K8_CANPC, TIF34, G8B8Q0_CANPC, G8B8Q2_CANPC, PRT1, G8BB07_CANPC, G8BD75_CANPC, G8BED4_CANPC, G8BEK4_CANPC, HCR1, TIF32, G8BHR8_CANPC, NIP1, G8BJ15_CANPC, G8BJ75_CANPC, TIF35
Eukaryotic translation initiation factor 3 complex: G8B6K8_CANPC, TIF34, PRT1, G8BB07_CANPC, G8BED4_CANPC, HCR1, TIF32, NIP1, TIF35
Histone methylation, and Histone demethylase activity: G8B5B0_CANPC, G8B5Y5_CANPC, G8B631_CANPC, G8B6D5_CANPC, G8B6J0_CANPC, G8B851_CANPC, G8B8N9_CANPC, G8B9K3_CANPC, G8BBA8_CANPC, G8BBB4_CANPC, G8BCE5_CANPC, G8BCJ5_CANPC, G8BH19_CANPC, G8BHU3_CANPC, G8BIF5_CANPC, G8BIT4_CANPC, G8BJ40_CANPC, G8BJM3_CANPC, G8BJV0_CANPC
Eukaryotic translation initiation factor 4F complex, and Annealing activity: G8B5E4_CANPC, G8B5U8_CANPC, G8B8Q0_CANPC, G8BEK4_CANPC, G8BJ15_CANPC
Set1C/COMPASS complex, and Histone deacetylase binding: G8B5B0_CANPC, G8B5Y5_CANPC, G8B631_CANPC, G8B6D5_CANPC, G8B6J0_CANPC, G8B8N9_CANPC, G8B9K3_CANPC, G8BBA8_CANPC, G8BH19_CANPC, G8BIT4_CANPC
Eukaryotic translation initiation factor 2B complex: GCN3, G8BBC5_CANPC, GCD7, G8BDQ8_CANPC, G8BFF8_CANPC
Mixed, incl. GTP binding protein, second domain, and ABC-transporter extension domain: G8B6M6_CANPC, G8B7V9_CANPC, G8BCN2_CANPC, G8BH04_CANPC, G8BK24_CANPC, G8BKI8_CANPC
Set1C/COMPASS complex: G8B5B0_CANPC, G8B631_CANPC, G8B6J0_CANPC, G8B8N9_CANPC, G8BH19_CANPC
Post-translational protein targeting to membrane, translocation: G8B8E1_CANPC, G8B8P8_CANPC, G8B9E0_CANPC, G8BB31_CANPC, G8BB80_CANPC, G8BC91_CANPC, G8BFE9_CANPC, G8BIH0_CANPC
Ski complex, and TRAMP complex: G8B4Q9_CANPC, G8B8F7_CANPC, G8BA61_CANPC, G8BA71_CANPC, G8BGE8_CANPC
Small-subunit processome: G8B5K6_CANPC, G8B5N9_CANPC, G8B6J9_CANPC, G8B6S4_CANPC, G8B6V4_CANPC, G8B7N0_CANPC, G8B8Z4_CANPC, G8B992_CANPC, G8B9B7_CANPC, G8B9K7_CANPC, G8BA47_CANPC, G8BA69_CANPC, G8BAI7_CANPC, G8BAQ1_CANPC, G8BB30_CANPC, G8BB35_CANPC, G8BBQ1_CANPC, G8BC01_CANPC, G8BCF5_CANPC, G8BCI3_CANPC, G8BD05_CANPC, G8BD08_CANPC, G8BDR1_CANPC, G8BDV1_CANPC, G8BEK6_CANPC, G8BEM2_CANPC, G8BEQ1_CANPC, G8BET9_CANPC, G8BEX9_CANPC, G8BFA7_CANPC, NAT10, G8BFN6_CANPC, G8BFP8_CANPC, G8BG38_CANPC, G8BGL0_CANPC, G8BGW1_CANPC, G8BH26_CANPC, G8BHW6_CANPC, G8BI85_CANPC, G8BJ67_CANPC, G8BJ80_CANPC, G8BJD1_CANPC, G8BJL7_CANPC, G8BK49_CANPC, G8BK67_CANPC, G8BKU6_CANPC, G8BL42_CANPC
Small-subunit processome: G8B5N9_CANPC, G8B6J9_CANPC, G8B6V4_CANPC, G8B8Z4_CANPC, G8B9B7_CANPC, G8BA47_CANPC, G8BAI7_CANPC, G8BAQ1_CANPC, G8BB30_CANPC, G8BBQ1_CANPC, G8BCF5_CANPC, G8BCI3_CANPC, G8BDR1_CANPC, G8BDV1_CANPC, G8BEK6_CANPC, G8BEM2_CANPC, G8BET9_CANPC, G8BEX9_CANPC, NAT10, G8BFN6_CANPC, G8BI85_CANPC, G8BJ67_CANPC, G8BJ80_CANPC, G8BJL7_CANPC, G8BKU6_CANPC, G8BL42_CANPC
Small-subunit processome: G8B5N9_CANPC, G8B6J9_CANPC, G8B6V4_CANPC, G8B8Z4_CANPC, G8B9B7_CANPC, G8BA47_CANPC, G8BAI7_CANPC, G8BAQ1_CANPC, G8BBQ1_CANPC, G8BCF5_CANPC, G8BCI3_CANPC, G8BDR1_CANPC, G8BDV1_CANPC, G8BEM2_CANPC, G8BET9_CANPC, G8BEX9_CANPC, G8BFN6_CANPC, G8BI85_CANPC, G8BJ80_CANPC, G8BJL7_CANPC, G8BL42_CANPC
90S preribosome: G8B6J9_CANPC, G8B6V4_CANPC, G8B8Z4_CANPC, G8BA47_CANPC, G8BAQ1_CANPC, G8BCF5_CANPC, G8BCI3_CANPC, G8BDR1_CANPC, G8BDV1_CANPC, G8BEM2_CANPC, G8BET9_CANPC, G8BFN6_CANPC, G8BI85_CANPC, G8BJ80_CANPC, G8BJL7_CANPC, G8BL42_CANPC
Pwp2p-containing subcomplex of 90S preribosome, and t-UTP complex: G8B6J9_CANPC, G8B8Z4_CANPC, G8BA47_CANPC, G8BAQ1_CANPC, G8BCI3_CANPC, G8BDR1_CANPC, G8BDV1_CANPC, G8BEM2_CANPC, G8BI85_CANPC, G8BJ80_CANPC, G8BL42_CANPC
Pwp2p-containing subcomplex of 90S preribosome, and t-UTP complex: G8B8Z4_CANPC, G8BCI3_CANPC, G8BDV1_CANPC, G8BEM2_CANPC, G8BJ80_CANPC
Box C/D RNP complex: G8B5N9_CANPC, G8B9B7_CANPC, G8BAI7_CANPC, G8BBQ1_CANPC, G8BEX9_CANPC
Endonucleolytic cleavage in ITS1 to separate SSU-rRNA from 5.8S rRNA and LSU-rRNA from tricistronic rRNA transcript (SSU-rRNA, 5.8S rRNA, LSU-rRNA), and ATP-dependent RNA helicase DEAD-box, conserved site: G8B6S4_CANPC, G8B7N0_CANPC, G8B992_CANPC, G8B9K7_CANPC, G8BA69_CANPC, G8BC01_CANPC, G8BD05_CANPC, G8BD08_CANPC, G8BFA7_CANPC, G8BFP8_CANPC, G8BG38_CANPC, G8BGL0_CANPC, G8BGW1_CANPC, G8BHW6_CANPC, G8BJD1_CANPC, G8BK49_CANPC
Endonucleolytic cleavage in 5-ETS of tricistronic rRNA transcript (SSU-rRNA, 5.8S rRNA, LSU-rRNA), and rRNA-processing protein Fcf1/Utp23: G8B6S4_CANPC, G8B7N0_CANPC, G8B9K7_CANPC, G8BA69_CANPC, G8BC01_CANPC, G8BD05_CANPC, G8BGL0_CANPC, G8BGW1_CANPC, G8BHW6_CANPC
Nuclear exosome (RNase complex), and Sas10/Utp3/C1D family: G8B616_CANPC, G8B7H9_CANPC, G8B7N9_CANPC, G8B8I3_CANPC, G8BC50_CANPC, G8BCI4_CANPC, G8BCP2_CANPC, G8BD58_CANPC, G8BHZ9_CANPC, G8BIV1_CANPC, G8BIW2_CANPC, G8BJA1_CANPC, G8BKU0_CANPC, G8BL83_CANPC
Exonucleolytic catabolism of deadenylated mRNA, and Exoribonuclease, PH domain 2 superfamily: G8B616_CANPC, G8B7H9_CANPC, G8B7N9_CANPC, G8BCP2_CANPC, G8BIV1_CANPC, G8BIW2_CANPC, G8BJA1_CANPC
Histone demethylase activity, and Structural constituent of chromatin: G8BCE5_CANPC, G8BCJ5_CANPC, G8BHU3_CANPC, G8BIF5_CANPC, G8BJM3_CANPC
Preribosome, large subunit precursor, and Maturation of LSU-rRNA from tricistronic rRNA transcript (SSU-rRNA, 5.8S rRNA, LSU-rRNA): G8B4P9_CANPC, SPB1, G8B4R7_CANPC, G8B4V0_CANPC, G8B4Z8_CANPC, G8B533_CANPC, G8B5C5_CANPC, G8B5L3_CANPC, G8B637_CANPC, G8B6M3_CANPC, G8B7C4_CANPC, G8B7F4_CANPC, G8B7I9_CANPC, G8B7P8_CANPC, G8B823_CANPC, ERB1, G8B8A1_CANPC, G8B8V1_CANPC, YTM1, G8BAF2_CANPC, G8BAH3_CANPC, G8BAH6_CANPC, G8BAQ6_CANPC, G8BAZ0_CANPC, G8BAZ2_CANPC, G8BB81_CANPC, G8BCL3_CANPC, G8BCM1_CANPC, G8BCX6_CANPC, G8BD57_CANPC, G8BDF8_CANPC, G8BDM5_CANPC, G8BDV6_CANPC, G8BF90_CANPC, G8BFE0_CANPC, G8BG30_CANPC, G8BG41_CANPC, G8BG71_CANPC, G8BH47_CANPC, G8BHM3_CANPC, G8BI38_CANPC, G8BIC3_CANPC, G8BII9_CANPC, G8BIS2_CANPC, G8BJ68_CANPC, G8BJC0_CANPC, NOP7, G8BJI3_CANPC, G8BJT9_CANPC, G8BK48_CANPC, G8BKQ0_CANPC, G8BKW7_CANPC, G8BL86_CANPC, G8BL89_CANPC
Preribosome, large subunit precursor, and Maturation of LSU-rRNA: G8B4P9_CANPC, SPB1, G8B4V0_CANPC, G8B533_CANPC, G8B5C5_CANPC, G8B5L3_CANPC, G8B637_CANPC, G8B6M3_CANPC, G8B7C4_CANPC, G8B7F4_CANPC, G8B7I9_CANPC, G8B7P8_CANPC, G8B823_CANPC, ERB1, YTM1, G8BAF2_CANPC, G8BAH3_CANPC, G8BAH6_CANPC, G8BAQ6_CANPC, G8BAZ0_CANPC, G8BB81_CANPC, G8BCL3_CANPC, G8BCM1_CANPC, G8BCX6_CANPC, G8BD57_CANPC, G8BDF8_CANPC, G8BDM5_CANPC, G8BDV6_CANPC, G8BF90_CANPC, G8BFE0_CANPC, G8BG30_CANPC, G8BG41_CANPC, G8BG71_CANPC, G8BH47_CANPC, G8BHM3_CANPC, G8BI38_CANPC, G8BIC3_CANPC, G8BII9_CANPC, G8BIS2_CANPC, G8BJ68_CANPC, NOP7, G8BJI3_CANPC, G8BJT9_CANPC, G8BK48_CANPC, G8BKQ0_CANPC, G8BKW7_CANPC, G8BL86_CANPC
Preribosome, large subunit precursor, and Maturation of LSU-rRNA: G8B4P9_CANPC, SPB1, G8B4V0_CANPC, G8B533_CANPC, G8B5C5_CANPC, G8B5L3_CANPC, G8B637_CANPC, G8B6M3_CANPC, G8B7C4_CANPC, G8B7F4_CANPC, G8B7I9_CANPC, G8B7P8_CANPC, G8B823_CANPC, ERB1, YTM1, G8BAF2_CANPC, G8BAH3_CANPC, G8BAH6_CANPC, G8BAQ6_CANPC, G8BB81_CANPC, G8BCL3_CANPC, G8BCM1_CANPC, G8BCX6_CANPC, G8BDM5_CANPC, G8BDV6_CANPC, G8BFE0_CANPC, G8BG30_CANPC, G8BG71_CANPC, G8BH47_CANPC, G8BIC3_CANPC, G8BII9_CANPC, G8BIS2_CANPC, G8BJ68_CANPC, NOP7, G8BJI3_CANPC, G8BJT9_CANPC, G8BK48_CANPC, G8BKQ0_CANPC, G8BKW7_CANPC, G8BL86_CANPC
Preribosome, large subunit precursor, and Large ribosomal subunit rRNA binding: G8B4P9_CANPC, SPB1, G8B4V0_CANPC, G8B533_CANPC, G8B5L3_CANPC, G8B637_CANPC, G8B6M3_CANPC, G8B7C4_CANPC, G8B7F4_CANPC, G8B7I9_CANPC, G8B823_CANPC, ERB1, YTM1, G8BAF2_CANPC, G8BAH3_CANPC, G8BAQ6_CANPC, G8BB81_CANPC, G8BCL3_CANPC, G8BCX6_CANPC, G8BFE0_CANPC, G8BG30_CANPC, G8BG71_CANPC, G8BIC3_CANPC, G8BII9_CANPC, G8BIS2_CANPC, G8BJ68_CANPC, NOP7, G8BJI3_CANPC, G8BJT9_CANPC, G8BK48_CANPC, G8BKQ0_CANPC, G8BKW7_CANPC, G8BL86_CANPC
Preribosome, large subunit precursor, and Large ribosomal subunit rRNA binding: G8B4P9_CANPC, SPB1, G8B4V0_CANPC, G8B533_CANPC, G8B5L3_CANPC, G8B637_CANPC, G8B6M3_CANPC, G8B7C4_CANPC, G8B7F4_CANPC, G8B7I9_CANPC, G8B823_CANPC, ERB1, YTM1, G8BAQ6_CANPC, G8BB81_CANPC, G8BCL3_CANPC, G8BFE0_CANPC, G8BG30_CANPC, G8BG71_CANPC, G8BIC3_CANPC, G8BII9_CANPC, G8BIS2_CANPC, G8BJ68_CANPC, NOP7, G8BJI3_CANPC, G8BKQ0_CANPC, G8BKW7_CANPC, G8BL86_CANPC
Preribosome, large subunit precursor, and rRNA (cytosine) methyltransferase activity: SPB1, G8B4V0_CANPC, G8B533_CANPC, G8B5L3_CANPC, G8B6M3_CANPC, G8B7C4_CANPC, G8B7F4_CANPC, G8B7I9_CANPC, ERB1, YTM1, G8BB81_CANPC, G8BFE0_CANPC, G8BG30_CANPC, G8BG71_CANPC, G8BIC3_CANPC, G8BIS2_CANPC, NOP7, G8BJI3_CANPC, G8BKQ0_CANPC, G8BKW7_CANPC, G8BL86_CANPC
Maturation of LSU-rRNA from tricistronic rRNA transcript (SSU-rRNA, 5.8S rRNA, LSU-rRNA), and Noc1p-Noc2p complex: SPB1, G8B4V0_CANPC, G8B533_CANPC, G8B5L3_CANPC, G8B6M3_CANPC, G8B7C4_CANPC, ERB1, YTM1, G8BFE0_CANPC, G8BG30_CANPC, G8BG71_CANPC, G8BIC3_CANPC, NOP7, G8BKQ0_CANPC, G8BKW7_CANPC, G8BL86_CANPC
PeBoW complex, and GTP-binding protein, orthogonal bundle domain superfamily: G8B6M3_CANPC, G8B7C4_CANPC, ERB1, YTM1, G8BIC3_CANPC, NOP7
Mixed, incl. Exonucleolytic trimming to generate mature 5-end of 5.8S rRNA from tricistronic rRNA transcript (SSU-rRNA, 5.8S rRNA, LSU-rRNA), and 60S ribosomal protein L10P, insertion domain: G8B4V0_CANPC, G8B533_CANPC, G8B5L3_CANPC, G8BG71_CANPC, G8BKQ0_CANPC, G8BL86_CANPC
Mixed, incl. Ribosomal protein S8e, and Ribosomal protein L24e-related: G8B4P9_CANPC, G8B637_CANPC, G8BAQ6_CANPC, G8BCL3_CANPC, G8BII9_CANPC, G8BJ68_CANPC
